Organism: Spirodela polyrhiza
Source: MapMan bin assignment (PLAZA 5.0)

Phosphomannose isomerase (1):
Spipo8G0066600

Phosphomannomutase (1):
Spipo16G0055500

Aldose 6-phosphate reductase (1):
Spipo1G0060000

Phosphosugar phosphatase (2):
Spipo0G0185200 Spipo17G0002400

MapMan bin: Carbohydrate metabolism > mannose metabolism
Identifier: 3.6
Parent bin: Carbohydrate metabolism
Child terms with annotated genes: Carbohydrate metabolism > mannose metabolism > phosphomannose isomerase (PMI) (1); Carbohydrate metabolism > mannose metabolism > phosphomannomutase (1); Carbohydrate metabolism > mannose metabolism > aldose 6-phosphate reductase (1); Carbohydrate metabolism > mannose metabolism > phosphosugar phosphatase (2)
